One subsystem of ecHepG2 (ecModels, ecHepG2), a genome-scale metabolic model of Homo sapiens: 47 reactions and 5 genes.

- acetyl-[ACP] + malonyl-[ACP] -> pmet_HMR_2152 in the cytosol. (arm), encoded by OXSM or FASN.
- pmet_HMR_2152 [cytosol] + 5.0413e-07 prot_Q9NWU1 [extracellular] -> [ACP] [cytosol] + acetoacetyl-[ACP] [cytosol] + CO2 [cytosol]. (No1), encoded by OXSM.
- acetoacetyl-[ACP] [cytosol] + H+ [cytosol] + NADPH [cytosol] + 8.0585e-07 prot_P49327 [extracellular] -> (R)-3-hydroxybutanoyl-[ACP] [cytosol] + NADP+ [cytosol]. (No1), encoded by FASN.
- (R)-3-hydroxybutanoyl-[ACP] [cytosol] + 6.6138e-11 prot_P49327 [extracellular] -> but-2-enoyl-[ACP] [cytosol] + H2O [cytosol]. (No1), encoded by FASN.
- but-2-enoyl-[ACP] + H+ + NADPH -> pmet_HMR_2155 in the cytosol. (arm), encoded by PECR or MECR or FASN.
- 8.7627e-05 prot_Q9BY49 [extracellular] + pmet_HMR_2155 [cytosol] -> butyryl-[ACP] [cytosol] + NADP+ [cytosol]. (No1), encoded by PECR.
- butyryl-[ACP] + malonyl-[ACP] -> pmet_HMR_2156 in the cytosol. (arm), encoded by OXSM or FASN.
- 5.0413e-07 prot_Q9NWU1 [extracellular] + pmet_HMR_2156 [cytosol] -> [ACP] [cytosol] + 3-oxohexanoyl-[ACP] [cytosol] + CO2 [cytosol]. (No1), encoded by OXSM.
- 3-oxohexanoyl-[ACP] [cytosol] + H+ [cytosol] + NADPH [cytosol] + 8.0585e-07 prot_P49327 [extracellular] -> D-3-hydroxyhexanoyl-[ACP] [cytosol] + NADP+ [cytosol]. (No1), encoded by FASN.
- D-3-hydroxyhexanoyl-[ACP] [cytosol] + 6.6138e-11 prot_P49327 [extracellular] -> (2E)-hexenoyl-[ACP] [cytosol] + H2O [cytosol]. (No1), encoded by FASN.
- (2E)-hexenoyl-[ACP] [cytosol] + H+ [cytosol] + NADPH [cytosol] + 8.0585e-07 prot_P49327 [extracellular] -> hexanoyl-[ACP] [cytosol] + NADP+ [cytosol]. (No1), encoded by FASN.
- hexanoyl-[ACP] + malonyl-[ACP] -> pmet_HMR_2160 in the cytosol. (arm), encoded by OXSM or FASN.
- 5.0413e-07 prot_Q9NWU1 [extracellular] + pmet_HMR_2160 [cytosol] -> [ACP] [cytosol] + 3-oxooctanoyl-[ACP] [cytosol] + CO2 [cytosol]. (No1), encoded by OXSM.
- 3-oxooctanoyl-[ACP] [cytosol] + H+ [cytosol] + NADPH [cytosol] + 8.0585e-07 prot_P49327 [extracellular] -> (R)-3-hydroxyoctanoyl-[ACP] [cytosol] + NADP+ [cytosol]. (No1), encoded by FASN.
- (R)-3-hydroxyoctanoyl-[ACP] [cytosol] + 6.6138e-11 prot_P49327 [extracellular] -> (2E)-octenoyl-[ACP] [cytosol] + H2O [cytosol]. (No1), encoded by FASN.
- (2E)-octenoyl-[ACP] [cytosol] + H+ [cytosol] + NADPH [cytosol] + 8.0585e-07 prot_P49327 [extracellular] -> NADP+ [cytosol] + octanoyl-[ACP] [cytosol]. (No1), encoded by FASN.
- malonyl-[ACP] + octanoyl-[ACP] -> pmet_HMR_2164 in the cytosol. (arm), encoded by OXSM or FASN.
- 5.0413e-07 prot_Q9NWU1 [extracellular] + pmet_HMR_2164 [cytosol] -> [ACP] [cytosol] + 3-oxodecanoyl-[ACP] [cytosol] + CO2 [cytosol]. (No1), encoded by OXSM.
- 3-oxodecanoyl-[ACP] [cytosol] + H+ [cytosol] + NADPH [cytosol] + 8.0585e-07 prot_P49327 [extracellular] -> (R)-3-hydroxydecanoyl-[ACP] [cytosol] + NADP+ [cytosol]. (No1), encoded by FASN.
- (R)-3-hydroxydecanoyl-[ACP] [cytosol] + 6.6138e-11 prot_P49327 [extracellular] -> (2E)-decenoyl-[ACP] [cytosol] + H2O [cytosol]. (No1), encoded by FASN.
- (2E)-decenoyl-[ACP] [cytosol] + H+ [cytosol] + NADPH [cytosol] + 8.0585e-07 prot_P49327 [extracellular] -> decanoyl-[ACP] [cytosol] + NADP+ [cytosol]. (No1), encoded by FASN.
- decanoyl-[ACP] + malonyl-[ACP] -> pmet_HMR_2168 in the cytosol. (arm), encoded by OXSM or FASN.
- 5.0413e-07 prot_Q9NWU1 [extracellular] + pmet_HMR_2168 [cytosol] -> [ACP] [cytosol] + 3-oxododecanoyl-[ACP] [cytosol] + CO2 [cytosol]. (No1), encoded by OXSM.
- 3-oxododecanoyl-[ACP] [cytosol] + H+ [cytosol] + NADPH [cytosol] + 8.0585e-07 prot_P49327 [extracellular] -> D-3-hydroxydodecanoyl-[ACP] [cytosol] + NADP+ [cytosol]. (No1), encoded by FASN.
- D-3-hydroxydodecanoyl-[ACP] [cytosol] + 6.6138e-11 prot_P49327 [extracellular] -> (2E)-dodecenoyl-[ACP] [cytosol] + H2O [cytosol]. (No1), encoded by FASN.
- (2E)-dodecenoyl-[ACP] [cytosol] + H+ [cytosol] + NADPH [cytosol] + 8.0585e-07 prot_P49327 [extracellular] -> dodecanoyl-[ACP] [cytosol] + NADP+ [cytosol]. (No1), encoded by FASN.
- dodecanoyl-[ACP] + malonyl-[ACP] -> pmet_HMR_2173 in the cytosol. (arm), encoded by OXSM or FASN.
- 5.0413e-07 prot_Q9NWU1 [extracellular] + pmet_HMR_2173 [cytosol] -> [ACP] [cytosol] + 3-oxotetradecanoyl-[ACP] [cytosol] + CO2 [cytosol]. (No1), encoded by OXSM.
- 3-oxotetradecanoyl-[ACP] [cytosol] + H+ [cytosol] + NADPH [cytosol] + 8.0585e-07 prot_P49327 [extracellular] -> HMA [cytosol] + NADP+ [cytosol]. (No1), encoded by FASN.
- HMA [cytosol] + 6.6138e-11 prot_P49327 [extracellular] -> (2E)-tetradecenoyl-[ACP] [cytosol] + H2O [cytosol]. (No1), encoded by FASN.
- (2E)-tetradecenoyl-[ACP] [cytosol] + H+ [cytosol] + NADPH [cytosol] + 8.0585e-07 prot_P49327 [extracellular] -> NADP+ [cytosol] + tetradecanoyl-[ACP] [cytosol]. (No1), encoded by FASN.
- malonyl-[ACP] + tetradecanoyl-[ACP] -> pmet_HMR_2178 in the cytosol. (arm), encoded by OXSM or FASN.
- 5.0413e-07 prot_Q9NWU1 [extracellular] + pmet_HMR_2178 [cytosol] -> [ACP] [cytosol] + 3-oxohexadecanoyl-[ACP] [cytosol] + CO2 [cytosol]. (No1), encoded by OXSM.
- 3-oxohexadecanoyl-[ACP] [cytosol] + H+ [cytosol] + NADPH [cytosol] + 8.0585e-07 prot_P49327 [extracellular] -> (R)-3-hydroxypalmitoyl-[ACP] [cytosol] + NADP+ [cytosol]. (No1), encoded by FASN.
- (R)-3-hydroxypalmitoyl-[ACP] [cytosol] + 6.6138e-11 prot_P49327 [extracellular] -> (2E)-hexadecenoyl-[ACP] [cytosol] + H2O [cytosol]. (No1), encoded by FASN.
- (2E)-hexadecenoyl-[ACP] [cytosol] + H+ [cytosol] + NADPH [cytosol] + 8.0585e-07 prot_P49327 [extracellular] -> hexadecanoyl-[ACP] [cytosol] + NADP+ [cytosol]. (No1), encoded by FASN.
- 6.6138e-11 prot_P49327 [extracellular] + pmet_HMR_2178 [cytosol] -> [ACP] [cytosol] + 3-oxohexadecanoyl-[ACP] [cytosol] + CO2 [cytosol]. (No2), encoded by FASN.
- 6.6138e-11 prot_P49327 [extracellular] + pmet_HMR_2173 [cytosol] -> [ACP] [cytosol] + 3-oxotetradecanoyl-[ACP] [cytosol] + CO2 [cytosol]. (No2), encoded by FASN.
- 6.6138e-11 prot_P49327 [extracellular] + pmet_HMR_2168 [cytosol] -> [ACP] [cytosol] + 3-oxododecanoyl-[ACP] [cytosol] + CO2 [cytosol]. (No2), encoded by FASN.
- 6.6138e-11 prot_P49327 [extracellular] + pmet_HMR_2164 [cytosol] -> [ACP] [cytosol] + 3-oxodecanoyl-[ACP] [cytosol] + CO2 [cytosol]. (No2), encoded by FASN.
- 6.6138e-11 prot_P49327 [extracellular] + pmet_HMR_2160 [cytosol] -> [ACP] [cytosol] + 3-oxooctanoyl-[ACP] [cytosol] + CO2 [cytosol]. (No2), encoded by FASN.
- 6.6138e-11 prot_P49327 [extracellular] + pmet_HMR_2156 [cytosol] -> [ACP] [cytosol] + 3-oxohexanoyl-[ACP] [cytosol] + CO2 [cytosol]. (No2), encoded by FASN.
- 0.0016244 prot_Q9BV79 [extracellular] + pmet_HMR_2155 [cytosol] -> butyryl-[ACP] [cytosol] + NADP+ [cytosol]. (No2), encoded by MECR.
- 8.0585e-07 prot_P49327 [extracellular] + pmet_HMR_2155 [cytosol] -> butyryl-[ACP] [cytosol] + NADP+ [cytosol]. (No3), encoded by FASN.
- pmet_HMR_2152 [cytosol] + 6.6138e-11 prot_P49327 [extracellular] -> [ACP] [cytosol] + acetoacetyl-[ACP] [cytosol] + CO2 [cytosol]. (No2), encoded by FASN.
- acetyl-CoA [cytosol] + ATP [cytosol] + H+ [cytosol] + HCO3- [cytosol] + 2.354e-05 prot_O00763 [extracellular] -> ADP [cytosol] + malonyl-CoA [cytosol] + Pi [cytosol]. (No1), encoded by ACACB.
- acetyl-CoA [mitochondria] + ATP [mitochondria] + H+ [mitochondria] + HCO3- [mitochondria] + 2.354e-05 prot_O00763 [extracellular] -> ADP [mitochondria] + malonyl-CoA [mitochondria] + Pi [mitochondria]. (No1), encoded by ACACB.

Subsystem: Fatty acid biosynthesis (even-chain)